EIF5A hypusination in Ophiobolus disseminans

Class: Protein modification. Proteins placed by automatic annotation (unreviewed entries).

Member: deoxyhypusine monooxygenase (EC 1.14.99.29). Genes: LIA1 (CC86DRAFT_346180, A0A6A7A9U2)
  [eIF5A protein]-deoxyhypusine + AH2 + O2 = [eIF5A protein]-hypusine + A + H2O [RHEA:14101]
